A KEGG organism pathway
Organism: Pseudonocardia petroleophila (Prokaryotes > Bacteria > Actinomycetota > Pseudonocardia)
Derived from the reference map by orthology, which does not show that the pathway is active here.

[Reactions]
  Succinate + Quinone => Fumarate + Hydroquinone. Quinone + Succinate <=> Hydroquinone + Fumarate (R02164, EC 1.3.5.1). Catalysed by succinate dehydrogenase flavoprotein subunit: H6H00_16895, H6H00_16910; succinate dehydrogenase iron-sulfur subunit: H6H00_16900, H6H00_16915; succinate dehydrogenase cytochrome b subunit: H6H00_16890.
  Ubiquinone + NADH + H+ => Ubiquinol + NAD+. Ubiquinone + NADH + H+ + 4 H+ <=> Ubiquinol + NAD+ + 4 H+ (R11945, EC 7.1.1.2). Catalysed by NADH-quinone oxidoreductase subunit A: H6H00_29025, H6H00_11635; NADH-quinone oxidoreductase subunit B: H6H00_11640; NADH-quinone oxidoreductase subunit C: H6H00_11645; NADH-quinone oxidoreductase subunit D: H6H00_11650; NADH-quinone oxidoreductase subunit E: nuoE (H6H00_11655); NADH-quinone oxidoreductase subunit F: nuoF (H6H00_11660), H6H00_23090; NADH-quinone oxidoreductase subunit G: H6H00_11665; NADH-quinone oxidoreductase subunit H: H6H00_29015, nuoH (H6H00_11670); NADH-quinone oxidoreductase subunit I: nuoI (H6H00_11675); NADH-quinone oxidoreductase subunit J: H6H00_29010, H6H00_11680; NADH-quinone oxidoreductase subunit K: nuoK (H6H00_11685); NADH-quinone oxidoreductase subunit L: H6H00_29000, nuoL (H6H00_11690); NADH-quinone oxidoreductase subunit M: H6H00_28995, H6H00_11695; NADH-quinone oxidoreductase subunit N: H6H00_28990, nuoN (H6H00_11700); NAD(P)H-quinone oxidoreductase subunit 4L: H6H00_29005.

[Other genes on the map]
  H6H00_04160: NAD(P)/FAD-dependent oxidoreductase [K03885; EC 1.6.5.9]
  H6H00_20480: FAD-dependent oxidoreductase [K03885; EC 1.6.5.9]
  H6H00_27730: ubiquinol-cytochrome c reductase iron-sulfur subunit [K03890; EC 7.1.1.8]
  H6H00_27735: cytochrome bc complex cytochrome b subunit [K03891; EC 7.1.1.8]
  H6H00_27725: c-type cytochrome [K03889; EC 7.1.1.8]
  H6H00_22945: protoheme IX farnesyltransferase [K02257; EC 2.5.1.141]
  H6H00_17735: cytochrome c oxidase subunit 4 [K27109; EC 7.1.1.9]
  H6H00_27720: heme-copper oxidase subunit III [K02276; EC 7.1.1.9]
  ctaD (H6H00_28385): cytochrome c oxidase subunit I [K02274; EC 7.1.1.9]
  ctaD (H6H00_02515): cytochrome c oxidase subunit I [K02274; EC 7.1.1.9]
  H6H00_17730: cytochrome c oxidase subunit II [K02275; EC 7.1.1.9]
  H6H00_22995: heme A synthase [K02259; EC 1.17.99.9]
  H6H00_24425: cytochrome ubiquinol oxidase subunit I [K00425; EC 7.1.1.7]
  H6H00_25005: cytochrome ubiquinol oxidase subunit I [K00425; EC 7.1.1.7]
  cydB (H6H00_24430): cytochrome d ubiquinol oxidase subunit II [K00426; EC 7.1.1.7]
  cydB (H6H00_25010): cytochrome d ubiquinol oxidase subunit II [K00426; EC 7.1.1.7]
  H6H00_13940: F0F1 ATP synthase subunit alpha [K02111; EC 7.1.2.2, 7.2.2.1]
  atpD (H6H00_13950): F0F1 ATP synthase subunit beta [K02112; EC 7.1.2.2, 7.2.2.1]
  H6H00_13945: F0F1 ATP synthase subunit gamma [K02115]
  H6H00_13935: F0F1 ATP synthase subunit delta [K02113]
  H6H00_13955: F0F1 ATP synthase subunit epsilon [K02114]
  atpB (H6H00_13920): F0F1 ATP synthase subunit A [K02108]
  H6H00_13930: F0F1 ATP synthase subunit B [K02109]
  H6H00_13925: ATP F0F1 synthase subunit C [K02110]
  H6H00_08885: inorganic diphosphatase [K01507; EC 3.6.1.1]
  H6H00_14750: RNA degradosome polyphosphate kinase [K00937; EC 2.7.4.1]
  ppk2 (H6H00_03715): polyphosphate kinase 2 [K22468; EC 2.7.4.34]
  ppk2 (H6H00_26100): polyphosphate kinase 2 [K22468; EC 2.7.4.34]

Name of this pathway: Oxidative phosphorylation - Pseudonocardia petroleophila
KEGG pathway ppel00190
Class: Metabolism > Energy metabolism

[Modules complete in this genome]
  NADH:quinone oxidoreductase, prokaryotes (M00144)
  Cytochrome bc1 complex respiratory unit (M00151)
  Cytochrome c oxidase, prokaryotes (M00155)
  F-type ATPase, prokaryotes and chloroplasts (M00157)
